A KEGG organism pathway
Organism: Actinoplanes oblitus (Prokaryotes > Bacteria > Actinomycetota > Actinoplanes)
The steps and any description are KEGG's general ones. This genome's genes are matched to them by orthology.
Only part of this genome's gene assignments is listed here.

[Reaction sequence 1]
1. Propanoyl-CoA => (S)-Methylmalonyl-CoA. ATP + Propanoyl-CoA + HCO3- <=> ADP + Orthophosphate + (S)-Methylmalonyl-CoA (R01859, EC 6.4.1.3). Catalysed by acetyl-CoA/propionyl-CoA/long-chain acyl-CoA carboxylase, biotin carboxylase, biotin carboxyl carrier protein: ACTOB_008062; acetyl-CoA/propionyl-CoA carboxylase carboxyl transferase subunit: ACTOB_001480; propionyl-CoA/long-chain acyl-CoA carboxylase carboxyl transferase subunit: ACTOB_008052.
2. (S)-Methylmalonyl-CoA <=> (R)-Methylmalonyl-CoA. (R)-Methylmalonyl-CoA <=> (S)-Methylmalonyl-CoA (R02765, EC 5.1.99.1). Catalysed by methylmalonyl-CoA/ethylmalonyl-CoA epimerase: mce (ACTOB_007705).
3. (R)-Methylmalonyl-CoA <=> Succinyl-CoA (R00833, EC 5.4.99.2). Catalysed by methylmalonyl-CoA mutase, N-terminal domain: ACTOB_008073.

[Further reactions]
Propanoyl-CoA <=> Propenoyl-CoA. Propanoyl-CoA + Oxygen <=> Propenoyl-CoA + Hydrogen peroxide (R12356, EC 1.3.3.6). Catalysed by acyl-CoA oxidase: ACTOB_006154.
Propenoyl-CoA <=> 3-Hydroxypropionyl-CoA. 3-Hydroxypropionyl-CoA <=> Propenoyl-CoA + H2O (R03045, EC 4.2.1.17). Catalysed by enoyl-CoA hydratase: ACTOB_007686; 3-hydroxyacyl-CoA dehydrogenase / enoyl-CoA hydratase / 3-hydroxybutyryl-CoA epimerase: ACTOB_002505.
3-Oxopropanoate => Acetyl-CoA. 3-Oxopropanoate + CoA + NAD+ <=> Acetyl-CoA + CO2 + NADH + H+ (R00705, EC 1.2.1.18, 1.2.1.27). Catalysed by malonate-semialdehyde dehydrogenase (acetylating) / methylmalonate-semialdehyde dehydrogenase: ACTOB_002468, ACTOB_002790.
3-Oxopropanoate => Acetyl-CoA. 3-Oxopropanoate + CoA + NADP+ <=> Acetyl-CoA + CO2 + NADPH + H+ (R00706, EC 1.2.1.18). Catalysed by malonate-semialdehyde dehydrogenase (acetylating) / methylmalonate-semialdehyde dehydrogenase: ACTOB_002468, ACTOB_002790.
(Z)-But-2-ene-1,2,3-tricarboxylate <=> (2S,3R)-3-Hydroxybutane-1,2,3-tricarboxylate. (2S,3R)-3-Hydroxybutane-1,2,3-tricarboxylate <=> (Z)-But-2-ene-1,2,3-tricarboxylate + H2O (R04425, EC 4.2.1.99). Catalysed by aconitate hydratase A / 2-methylisocitrate dehydratase: acnA (ACTOB_001858).
(2S,3R)-3-Hydroxybutane-1,2,3-tricarboxylate <=> Succinate. (2S,3R)-3-Hydroxybutane-1,2,3-tricarboxylate <=> Pyruvate + Succinate (R00409, EC 4.1.3.30). Catalysed by isocitrate/methylisocitrate lyase: aceA (ACTOB_005685); methylisocitrate lyase: ACTOB_006150.
Propanoyl-CoA <=> Propionyladenylate. Propionyladenylate + CoA <=> AMP + Propanoyl-CoA (R00926, EC 6.2.1.1, 6.2.1.17). Catalysed by acetyl-CoA synthetase: acs (ACTOB_000267), ACTOB_007318; propionyl-CoA synthetase: ACTOB_002513.
Propionyladenylate <=> Propanoate. ATP + Propanoate <=> Diphosphate + Propionyladenylate (R01354, EC 6.2.1.1, 6.2.1.17). Catalysed by acetyl-CoA synthetase: acs, ACTOB_007318; propionyl-CoA synthetase: ACTOB_002513.
Propanoyl phosphate <=> Propanoyl-CoA. Propanoyl-CoA + Orthophosphate <=> Propanoyl phosphate + CoA (R00921, EC 2.3.1.8). Catalysed by phosphate acetyltransferase: pta (ACTOB_007818).
2-Oxobutanoate <=> Propanoyl-CoA. 2-Oxobutanoate + CoA <=> Propanoyl-CoA + Formate (R06987, EC 2.3.1.54). Catalysed by formate C-acetyltransferase: pflB (ACTOB_004290).
Thiamin diphosphate + 2-Oxobutanoate => 2-(alpha-Hydroxypropyl)thiamine diphosphate. 2-Oxobutanoate + Thiamin diphosphate <=> 2-(alpha-Hydroxypropyl)thiamine diphosphate + CO2 (R10996, EC 1.2.4.4). Catalysed by 2-oxoisovalerate dehydrogenase E1 component subunit alpha: pdhA (ACTOB_000081), ACTOB_004449; 2-oxoisovalerate dehydrogenase E1 component subunit beta: ACTOB_000080, ACTOB_004450; 2-oxoisovalerate dehydrogenase E1 component: ACTOB_001494.
2-(alpha-Hydroxypropyl)thiamine diphosphate + Enzyme N6-(lipoyl)lysine <=> Enzyme N6-(S-propyldihydrolipoyl)lysine + Thiamin diphosphate (R10997, EC 1.2.4.4). Catalysed by 2-oxoisovalerate dehydrogenase E1 component subunit alpha: pdhA, ACTOB_004449; 2-oxoisovalerate dehydrogenase E1 component subunit beta: ACTOB_000080, ACTOB_004450; 2-oxoisovalerate dehydrogenase E1 component: ACTOB_001494.
Enzyme N6-(S-propyldihydrolipoyl)lysine => Enzyme N6-(dihydrolipoyl)lysine + Propanoyl-CoA. Propanoyl-CoA + Enzyme N6-(dihydrolipoyl)lysine <=> CoA + Enzyme N6-(S-propyldihydrolipoyl)lysine (R10998, EC 2.3.1.168). Catalysed by 2-oxoisovalerate dehydrogenase E2 component (dihydrolipoyl transacylase): ACTOB_000079, ACTOB_004451.
Enzyme N6-(dihydrolipoyl)lysine => Enzyme N6-(lipoyl)lysine. Enzyme N6-(dihydrolipoyl)lysine + NAD+ <=> Enzyme N6-(lipoyl)lysine + NADH + H+ (R07618, EC 1.8.1.4). Catalysed by dihydrolipoyl dehydrogenase: lpdA (ACTOB_001588), lpdA (ACTOB_002059).
Propanoate <=> Propanoyl phosphate. ATP + Propanoate <=> ADP + Propanoyl phosphate (R01353, EC 2.7.2.1). Catalysed by acetate kinase: ACTOB_007817.
beta-Alanine <=> 3-Oxopropanoate. beta-Alanine + 2-Oxoglutarate <=> 3-Oxopropanoate + L-Glutamate (R00908, EC 2.6.1.19). Catalysed by 4-aminobutyrate aminotransferase: ACTOB_005908, ACTOB_006550; 4-aminobutyrate aminotransferase / (S)-3-amino-2-methylpropionate transaminase / 5-aminovalerate transaminase: gabT (ACTOB_002481), gabT (ACTOB_004672).
Acetyl-CoA => Malonyl-CoA. ATP + Acetyl-CoA + HCO3- <=> ADP + Orthophosphate + Malonyl-CoA (R00742, EC 6.4.1.2). Catalysed by acetyl-CoA carboxylase, biotin carboxylase subunit: ACTOB_000026; acetyl-CoA carboxylase biotin carboxyl carrier protein: ACTOB_007834; acetyl-CoA/propionyl-CoA/long-chain acyl-CoA carboxylase, biotin carboxylase, biotin carboxyl carrier protein: ACTOB_008062; acetyl-CoA/propionyl-CoA carboxylase carboxyl transferase subunit: ACTOB_001480.
(S)-Methylmalonate semialdehyde => Propanoyl-CoA. (S)-Methylmalonate semialdehyde + CoA + NAD+ <=> Propanoyl-CoA + CO2 + NADH + H+ (R00935, EC 1.2.1.27). Catalysed by malonate-semialdehyde dehydrogenase (acetylating) / methylmalonate-semialdehyde dehydrogenase: ACTOB_002468, ACTOB_002790.
Succinate <=> Succinyl-CoA. ATP + Succinate + CoA <=> ADP + Orthophosphate + Succinyl-CoA (R00405, EC 6.2.1.5). Catalysed by succinyl-CoA synthetase alpha subunit: sucD (ACTOB_000733); succinyl-CoA synthetase beta subunit: sucC (ACTOB_000732).

The pathway described above: Propanoate metabolism - Actinoplanes oblitus
KEGG pathway aou00640
Class: Metabolism > Carbohydrate metabolism
